One subsystem of EMBL GEMs Knoellia sinensis KCTC 19936, a genome-scale metabolic model of Knoellia sinensis KCTC 19936: 4 reactions and 5 genes.
The model file names no subsystems; reactions are grouped by the subsystem or pathway that their identifiers have in BiGG, VMH, KEGG or MetaCyc, so a group may be only a fragment of its pathway.

1. 2-oxoglutarate synthase (rev), EC 1.2.7.3
   2-Oxoglutarate + Coenzyme A + H+ + Oxidized ferredoxin => CO2 + Succinyl-CoA + Reduced ferredoxin  (cytosol)

2. Pyruvate carboxylase, EC 6.4.1.1
   ATP + Bicarbonate + Pyruvate => ADP + H+ + Oxaloacetate + Phosphate  (cytosol)
   Genes: WP_035911283.1 or WP_035914070.1 or WP_035917805.1

3. Pyruvate dehydrogenase (dihydrolipoamide dehydrogenase) reversible, EC 1.8.1.4
   Nicotinamide adenine dinucleotide + Dihydrolipoamide => H+ + Nicotinamide adenine dinucleotide - reduced + Lipoamide  (cytosol)
   Genes: WP_035910999.1 or WP_035912519.1

4. Oxoglutarate dehydrogenase (lipoamide), EC 1.2.4.2
   2-Oxoglutarate + H+ + Lipoamide <=> CO2 + S Succinyldihydrolipoamide  (cytosol)

Genes: WP_035911283.1, WP_035914070.1, WP_035917805.1, WP_035910999.1, WP_035912519.1

Subsystem: TCA cycle